Beta-alanine metabolism in Acidovorax caeni R 24608
Subsystem of AGORA2 Acidovorax caeni R 24608, a genome-scale metabolic model of Acidovorax caeni R 24608, version 2.01. It holds 5 reactions and 6 genes.

reaction | equation | compartment | EC | gene rule | PMID
ABUTD: Aminobutyraldehyde Dehydrogenase | 4-Aminobutanal + H2O + NAD+ => 4-Aminobutanoate + 2 H+ + NADH | cytosol | 1.2.1.-, 1.2.1.19, 1.2.1.3 | BN2503_RS01310 or BN2503_RS03525 or BN2503_RS18465 or BN2503_RS18665 | -
ABUTR: 4-Aminobutyraldehyde:nad[c]+ oxidoreductase | 4-Aminobutanal + H2O + NADP+ <=> 4-Aminobutanoate + 2 H+ + NADPH | cytosol | 1.2.1.3 | BN2503_RS01310 or BN2503_RS18465 or BN2503_RS03525 or BN2503_RS18665 | -
ASP1DC: Aspartate 1-Decarboxylase | L-aspartate + H+ => beta-alanine + CO2 | cytosol | 4.1.1.11, 4.1.1.15 | BN2503_RS00055 | -
APATr: B-alanine-pyruvate aminotransferase | beta-alanine + Pyruvate <=> L-alanine + 3-oxopropanoate | cytosol | 2.6.1.18 | BN2503_RS03550 | -
BAMPPALDOX: Beta-Aminopropion Aldehyde:NAD+ Oxidoreductase | beta-Aminopropion aldehyde + H2O + NAD+ => beta-alanine + 2 H+ + NADH | cytosol | - | BN2503_RS18665 or BN2503_RS03525 or BN2503_RS18465 or BN2503_RS01310 | -